UMP biosynthesis via de novo pathway in Lacrimispora xylanisolvens

Class: Pyrimidine metabolism. Proteins placed by automatic annotation (unreviewed entries).

Sub-pathway: (S)-dihydroorotate from bicarbonate
Step 1 of 3: carbamoyl-phosphate synthase (glutamine-hydrolyzing) (EC 6.3.5.5); glutaminase (EC 3.5.1.2). Genes: carA (BXY41_105135, A0A2S6HT40)
  hydrogencarbonate + L-glutamine + 2 ATP + H2O = carbamoyl phosphate + L-glutamate + 2 ADP + phosphate + 2 H(+) [RHEA:18633]
  L-glutamine + H2O = L-glutamate + NH4(+) [RHEA:15889]
Step 1 of 3: carbamoyl-phosphate synthase (glutamine-hydrolyzing) (EC 6.3.5.5); carbamoyl-phosphate synthase (ammonia) (EC 6.3.4.16). Genes: carB (BXY41_105134, A0A2S6HT27)
  hydrogencarbonate + L-glutamine + 2 ATP + H2O = carbamoyl phosphate + L-glutamate + 2 ADP + phosphate + 2 H(+) [RHEA:18633]
  hydrogencarbonate + NH4(+) + 2 ATP = carbamoyl phosphate + 2 ADP + phosphate + 2 H(+) [RHEA:18029]
Step 2 of 3: aspartate carbamoyltransferase (EC 2.1.3.2). Genes: pyrB (BXY41_107185, A0A2S6HRR9)
  carbamoyl phosphate + L-aspartate = N-carbamoyl-L-aspartate + phosphate + H(+) [RHEA:20013]
Step 3 of 3: dihydroorotase (EC 3.5.2.3). Genes: pyrC (BXY41_10154, A0A2S6HY61)
  (S)-dihydroorotate + H2O = N-carbamoyl-L-aspartate + H(+) [RHEA:24296]

Sub-pathway: orotate from (S)-dihydroorotate (NAD(+) route)
Step 1 of 1: dihydroorotate dehydrogenase (NAD(+)) (EC 1.3.1.14). Genes: pyrD (BXY41_114170, A0A2S6HMF0)
  (S)-dihydroorotate + NAD(+) = orotate + NADH + H(+) [RHEA:13513]
  (S)-dihydroorotate + A = orotate + AH2 [RHEA:18073]

Sub-pathway: UMP from orotate
Step 1 of 2: orotate phosphoribosyltransferase (EC 2.4.2.10). Genes: pyrE (BXY41_114171, A0A2S6HME9)
  orotidine 5'-phosphate + diphosphate = orotate + 5-phospho-alpha-D-ribose 1-diphosphate [RHEA:10380]
Step 2 of 2: orotidine-5'-phosphate decarboxylase (EC 4.1.1.23). Genes: pyrF (BXY41_114168, A0A2S6HMF2)
  orotidine 5'-phosphate + H(+) = UMP + CO2 [RHEA:11596]

Not placed at a step:
Other members. Genes: pyrK (BXY41_114169, A0A2S6HMS4)
